Teichoic acid biosynthesis - Iocasia frigidifontis
KEGG pathway ifn00552
Organism: Iocasia frigidifontis (Prokaryotes > Bacteria > Clostridia > Iocasia)
Genes are placed on KEGG's reference pathway by orthology. The organism may not use every step.
Class: Metabolism > Glycan biosynthesis and metabolism

Teichoic acids (TAs) are a class of cell surface glycopolymers found in the cell wall of Gram-positive bacteria. They are anionic polymers consisting of glycerol phosphate (GroP) or ribitol phosphate (RboP) repeat units linked by phosphodiester bonds. There are two types of teichoic acids: wall teichoic acid (WTA), which is attached to peptidoglycan by a disaccharide linkage unit, and lipoteichoic acid (LTA), which is attached to the plasma membrane by the Glc-DAG anchor. The repat units of both WTA and LTA may further be modified by glycosyl residues and/or D-alanine esters, generating structural variations.

Reactions:
- di-trans,poly-cis-Undecaprenyl diphosphate => di-trans,poly-cis-Undecaprenyl phosphate. di-trans,poly-cis-Undecaprenyl diphosphate + H2O <=> di-trans,poly-cis-Undecaprenyl phosphate + Orthophosphate (R05627, EC 3.6.1.27). Catalysed by undecaprenyl-diphosphatase: GM661_10435; undecaprenyl-diphosphatase: GM661_04140.
- UDP-N-acetyl-D-glucosamine + di-trans,poly-cis-Undecaprenyl phosphate => N-Acetyl-alpha-D-glucosaminyl-diphospho-ditrans,octacis-undecaprenol. UDP-N-acetyl-D-glucosamine + di-trans,poly-cis-Undecaprenyl phosphate <=> N-Acetyl-alpha-D-glucosaminyl-diphospho-ditrans,octacis-undecaprenol + UMP (R12859, EC 2.7.8.33). Catalysed by UDP-GlcNAc:undecaprenyl-phosphate/decaprenyl-phosphate GlcNAc-1-phosphate transferase: GM661_02175.
- N-Acetyl-alpha-D-glucosaminyl-diphospho-ditrans,octacis-undecaprenol + UDP-N-acetyl-D-mannosamine => N-Acetyl-beta-D-mannosaminyl-(1->4)-N-acetyl-alpha-D-glucosaminyl-diphospho-ditrans,octacis-undecaprenol. UDP-N-acetyl-D-mannosamine + N-Acetyl-alpha-D-glucosaminyl-diphospho-ditrans,octacis-undecaprenol <=> N-Acetyl-beta-D-mannosaminyl-(1->4)-N-acetyl-alpha-D-glucosaminyl-diphospho-ditrans,octacis-undecaprenol + UDP (R06129, EC 2.4.1.187). Catalysed by N-acetylglucosaminyldiphosphoundecaprenol N-acetyl-beta-D-mannosaminyltransferase: GM661_02925.
- UDP-D-glucose + 1,2-Diacyl-sn-glycerol => alpha-Glc-DAG. UDP-D-glucose + 1,2-Diacyl-sn-glycerol <=> UDP + alpha-Glc-DAG (R12902, EC 2.4.1.337). Catalysed by 1,2-diacylglycerol 3-alpha-glucosyltransferase: GM661_02485.

Other genes on the map:
- GM661_05090: hypothetical protein [K01005; EC 2.7.8.-]
- GM661_06520: LytR family transcriptional regulator [K01005; EC 2.7.8.-]
